Pyruvate fermentation to lactate in Pseudoduganella ginsengisoli

Class: Fermentation. Proteins placed by automatic annotation (unreviewed entries).

Sub-pathway: (S)-lactate from pyruvate
Step 1 of 1: L-lactate dehydrogenase (EC 1.1.1.27). Genes: ldh (GM668_17980, A0A6L6Q4G1)
  (S)-lactate + NAD(+) = pyruvate + NADH + H(+) [RHEA:23444]
